D-Glutamine and D-glutamate metabolism in unclassified Fusobacterium (metagenomic species pangenome msp_0587)
Subsystem of Gut microbiome atlas model msp_0587, a genome-scale metabolic model of unclassified Fusobacterium (metagenomic species pangenome msp_0587). It holds 4 reactions.
The model file names no subsystems; reactions are grouped by the subsystem or pathway that their identifiers have in BiGG, VMH, KEGG or MetaCyc, so a group may be only a fragment of its pathway.

- L-Glutamate <=> D-Glutamate in the cytosol. L-Glutamate racemase (EC 5.1.1.3), no gene assigned.
- ATP + D-Glutamate + UDP-N-acetylmuramoyl-L-alanine => ADP + Phosphate + H+ + UDP-N-acetylmuramoyl-L-alanyl-D-glutamate in the cytosol. UDP-N-acetylmuramoyl-L-alanine:D-glutamate ligase(ADP-forming) (EC 6.3.2.9), no gene assigned.
- H2O + D-Glutamine => NH3 + D-Glutamate in the cytosol. D-Glutamine amidohydrolase (EC 3.5.1.2, 3.5.1.35, 3.5.1.38), no gene assigned.
- ATP + L-Alanine + UDP-MurNAc => ADP + Phosphate + H+ + UDP-N-acetylmuramoyl-L-alanine in the cytosol. UDP-N-acetylmuramate:L-alanine ligase (ADP-forming) (EC 6.3.2.8), no gene assigned.